One subsystem of EMBL GEMs Staphylococcus lutrae ATCC 700373, a genome-scale metabolic model of Staphylococcus lutrae ATCC 700373: 9 reactions and 7 genes.
The model file names no subsystems; reactions are grouped by the subsystem or pathway that their identifiers have in BiGG, VMH, KEGG or MetaCyc, so a group may be only a fragment of its pathway.

- Acetate + ATP <-> Acetyl phosphate + ADP in the cytosol. Acetate kinase (EC 2.7.2.15), encoded by WP_085236189.1.
- Acetyl-CoA + Phosphate <-> Acetyl phosphate + CoA in the cytosol. Phosphotransacetylase (EC 2.3.1.8), encoded by WP_085237609.1.
- Reduced glutathione + D-Lactaldehyde + NAD+ <-> H+ + (R)-S-Lactoylglutathione + NADH in the cytosol. D-Lactaldehyde NAD+ oxidoreductase (glutathione-formylating), no gene assigned.
- D-Lactate + NAD+ <-> H+ + NADH + Pyruvate in the cytosol. D-lactate dehydrogenase (EC 1.1.1.28), encoded by WP_085237809.1.
- CoA + Pyruvate -> Acetyl-CoA + Formate in the cytosol. Pyruvate formate lyase (EC 2.3.1.54), encoded by WP_085237055.1.
- Acetaldehyde + CoA + NAD+ <-> Acetyl-CoA + H+ + NADH in the cytosol. Acetaldehyde dehydrogenase (acetylating) (EC 1.2.1.10), encoded by WP_085237311.1.
- H+ + H2O + 1.5 O2 + Phosphate + Pyruvate -> Acetyl phosphate + CO2 + 2 Hydrogen peroxide in the cytosol. Pyruvate Oxidase (2), encoded by WP_085236483.1.
- Acetaldehyde + H+ + NADH -> Ethanol + NAD+ in the cytosol. Alcohol dehydrogenase  reverse rxn  acetaldehyde   ethanol (EC 1.1.1.71), encoded by WP_085236998.1.
- Ethanol + NAD+ <-> Acetaldehyde + H+ + NADH in the cytosol. Alcohol dehydrogenase (ethanol) (EC 1.1.1.71), encoded by WP_085236998.1.

Subsystem: Pyruvate metabolism